# Integrated stress response (ISR) signaling pathway - Sporomusa silvacetica
KEGG pathway ssid04156
Organism: Sporomusa silvacetica (Prokaryotes > Bacteria > other Bacillota > Sporomusa)
The steps and any description are KEGG's general ones. This genome's genes are matched to them by orthology.
Only part of this genome's gene assignments is listed here.
Class: Cellular Processes > Cell growth and death

## Genes
dnaK2 (SPSIL_008540): molecular chaperone DnaK [K04043]
dnaK (SPSIL_026030): molecular chaperone DnaK [K04043]
groL (SPSIL_014700): chaperonin GroEL [K04077; EC 5.6.1.7]
htpG (SPSIL_024830): molecular chaperone HtpG [K04079]
